Organism: Spirodela polyrhiza
Source: MapMan bin assignment (PLAZA 5.0)

Polypeptide (1):
Spipo4G0089000

Receptor (1):
Spipo9G0022500

MapMan bin: Phytohormone action > signalling peptides > NCRP (non-cysteine-rich-peptide) category > PIP/PIPL-peptide activity
Identifier: 11.10.1.1
Parent bin: Phytohormone action > signalling peptides > NCRP (non-cysteine-rich-peptide) category
Child terms with annotated genes: Phytohormone action > signalling peptides > NCRP (non-cysteine-rich-peptide) category > PIP/PIPL-peptide activity > PIP/PIPL-precursor polypeptide (1); Phytohormone action > signalling peptides > NCRP (non-cysteine-rich-peptide) category > PIP/PIPL-peptide activity > PIP/PIPL peptide receptor (RLK7) (1)
